Organism: Homo sapiens
Evidence: text mining, prediction, high-throughput screens or automatic expansion of pathway diagrams; not curated as such by hand

Text-mined or predicted regulation:
Transcription factors without a cited paper, each regulates transcription of [this gene product]: CTCF, EGR1, ESR1, FOXA1, HNF4A, TFAP2C, ZNF263 [PAZAR, DoRothEA confidence D]; ELK1 [HOCOMOCO, JASPAR, ReMap, DoRothEA confidence C]; ETS1 [JASPAR, PAZAR, DoRothEA confidence C]; GTF2B, TAL1 [ENCODE-proximal]; NEUROD1 [ReMap, DoRothEA confidence D]

Target: ZNF79
Identifier: Q15937
Protein name: Zinc finger protein 79